Biosynthesis of antibiotics in Saccharomyces eubayanus (part 1 of 3)
Subsystem of ecModel_batch_curated (Yeast-Species-GEMs, ec_Saccharomyces_eubayanus_GEM), a genome-scale metabolic model of Saccharomyces eubayanus. It holds 493 reactions and 199 genes.

1. 5'-phosphoribosylformyl glycinamidine synthetase (r_0079), EC 6.3.5.3
   5'-phosphoribosyl-N-formylglycineamide + ATP + H2O + L-glutamine → 5'-phosphoribosyl-N-formylglycineamidine + ADP + H+ + L-glutamate + phosphate  (cytoplasm)
   Genes: A0A0L8RK66_SACEU

2. phopshoribosylaminoimidazole synthetase (r_0855), EC 6.3.3.1, 6.3.4.13
   5'-phosphoribosyl-N-formylglycineamidine + ATP → 5'-phosphoribosyl-5-aminoimidazole + ADP + 2 H+ + phosphate  (cytoplasm)
   Genes: A0A0L8RIP2_SACEU

3. 2-aminoadipate transaminase (r_0018), EC 2.6.1.39, 2.6.1.57, 2.6.1.7
   2-oxoadipic acid + L-glutamate → 2-oxoglutarate + L-2-aminoadipate  (cytoplasm)
   Genes: A0A0L8RLT0_SACEU or A0A0L8RIQ0_SACEU or A0A0L8RGJ0_SACEU

4. glutamate synthase (NADH2) (r_0472), EC 1.4.1.14
   2-oxoglutarate + H+ + L-glutamine + NADH → 2 L-glutamate + NAD  (cytoplasm)
   Genes: A0A0L8RLA5_SACEU

5. glutamate 5-kinase (r_0468), EC 2.7.2.11
   ATP + L-glutamate → ADP + L-gamma-glutamyl phosphate  (cytoplasm)
   Genes: A0A0L8RHX0_SACEU or A0A0L8RNW2_SACEU

6. glutamate-5-semialdehyde dehydrogenase (r_0473), EC 1.2.1.41
   H+ + L-gamma-glutamyl phosphate + NADPH → L-glutamic 5-semialdehyde + NADP(+) + phosphate  (cytoplasm)
   Genes: A0A0L8RBH3_SACEU

7. aldehyde dehydrogenase (acetaldehyde, NADP) (r_0173), EC 1.2.1.4
   acetaldehyde + H2O + NADP(+) → acetate + 2 H+ + NADPH  (cytoplasm)
   Genes: A0A0L8R9Z8_SACEU or A0A0L8RBL6_SACEU or A0A0L8RKK9_SACEU

8. acetyl-CoA synthetase (arm) (arm_r_0112)
   acetate + ATP + CoA → pmet_r_0112  (cytoplasm)
   Genes: A0A0L8RQA0_SACEU or A0A0L8RF76_SACEU

9. acetyl-CoA synthetase (No1) (r_0112No1)
   pmet_r_0112 + 4.1708e-06 prot_A0A0L8RQA0 → acetyl-CoA + AMP + diphosphate  (cytoplasm)
   Genes: A0A0L8RQA0_SACEU

10. acetyl-CoA C-acetyltransferase (r_0103), EC 2.3.1.9
   2 acetyl-CoA → acetoacetyl-CoA + CoA  (cytoplasm)
   Genes: A0A0L8RA19_SACEU

11. acetyl-CoA C-acetyltransferase (reversible) (r_0103_REV), EC 2.3.1.9
   acetoacetyl-CoA + CoA → 2 acetyl-CoA  (cytoplasm)
   Genes: A0A0L8RA19_SACEU

12. homoserine O-trans-acetylase (r_0549), EC 2.3.1.31
   acetyl-CoA + L-homoserine → CoA + O-acetyl-L-homoserine  (cytoplasm)
   Genes: I7JI35_SACEU

13. cystathionine gamma-synthase (r_0311), EC 2.5.1.48
   L-cysteine + O-acetyl-L-homoserine → acetate + H+ + L-cystathionine  (cytoplasm)
   Genes: A0A0L8RGX3_SACEU or A0A0L8RE04_SACEU or A0A0L8RCV7_SACEU

14. cystathionine g-lyase (r_0310), EC 4.4.1.1
   H2O + L-cystathionine → 2-oxobutanoate + ammonium + L-cysteine  (cytoplasm)
   Genes: A0A0L8RPK9_SACEU

15. O-succinylhomoserine lyase (L-cysteine) (r_0815), EC 4.4.1.1
   L-cysteine + O-succinyl-L-homoserine → H+ + L-cystathionine + succinate  (cytoplasm)
   Genes: A0A0L8RPK9_SACEU or A0A0L8RGX3_SACEU or A0A0L8RE04_SACEU or A0A0L8RCV7_SACEU

16. O-succinylhomoserine lyase (L-cysteine) (reversible) (r_0815_REV), EC 4.4.1.1
   H+ + L-cystathionine + succinate → L-cysteine + O-succinyl-L-homoserine  (cytoplasm)
   Genes: A0A0L8RPK9_SACEU or A0A0L8RGX3_SACEU or A0A0L8RE04_SACEU or A0A0L8RCV7_SACEU

17. O-acetylhomoserine (thiol)-lyase (r_0812), EC 2.5.1.47, 2.5.1.49
   methanethiol + O-acetyl-L-homoserine → acetate + H+ + L-methionine  (cytoplasm)
   Genes: A0A0L8REW1_SACEU

18. O-acetylhomoserine (thiol)-lyase (r_0813), EC 2.5.1.47, 2.5.1.49
   hydrogen sulfide + O-acetyl-L-homoserine → acetate + H+ + L-homocysteine  (cytoplasm)
   Genes: A0A0L8REW1_SACEU

19. cystathionine beta-synthase (No1) (r_0309No1)
   L-homocysteine + L-serine + 1.292e-05 prot_A0A0L8RJL9 → H2O + L-cystathionine  (cytoplasm)
   Genes: A0A0L8RJL9_SACEU

20. hydroxymethylglutaryl CoA synthase (No1) (r_0559No1)
   acetoacetyl-CoA + acetyl-CoA + H2O + 0.0041646 prot_A0A0L8RCR8 → 3-hydroxy-3-methylglutaryl-CoA + CoA + H+  (cytoplasm)
   Genes: A0A0L8RCR8_SACEU

21. hydroxymethylglutaryl CoA reductase (arm) (arm_r_0558)
   3-hydroxy-3-methylglutaryl-CoA + 2 H+ + 2 NADPH → pmet_r_0558  (cytoplasm)
   Genes: A0A0L8RDJ9_SACEU or A0A0L8RFE2_SACEU

22. hydroxymethylglutaryl CoA reductase (No1) (r_0558No1)
   pmet_r_0558 + 0.0012077 prot_A0A0L8RDJ9 → (R)-mevalonate + CoA + 2 NADP(+)  (cytoplasm)
   Genes: A0A0L8RDJ9_SACEU

23. mevalonate kinase (atp) (No1) (r_0735No1)
   (R)-mevalonate + ATP + 1.2684e-05 prot_A0A0L8RDM3 → (R)-5-phosphomevalonic acid + ADP + H+  (cytoplasm)
   Genes: A0A0L8RDM3_SACEU

24. phosphomevalonate kinase (r_0904), EC 2.7.4.2
   (R)-5-phosphomevalonic acid + ATP → (R)-5-diphosphomevalonic acid + ADP  (cytoplasm)
   Genes: A0A0L8RDN3_SACEU

25. mevalonate pyrophoshate decarboxylase (No1) (r_0739No1)
   (R)-5-diphosphomevalonic acid + ATP + 5.6689e-05 prot_A0A0L8RCM4 → ADP + CO2 + isopentenyl diphosphate + phosphate  (cytoplasm)
   Genes: A0A0L8RCM4_SACEU

26. dimethylallyltranstransferase (r_0355), EC 2.5.1.1, 2.5.1.10
   isopentenyl diphosphate + prenyl diphosphate(3-) → diphosphate + geranyl diphosphate  (cytoplasm)
   Genes: A0A0L8RG96_SACEU

27. geranyltranstransferase (r_0462), EC 2.5.1.1, 2.5.1.10
   geranyl diphosphate + isopentenyl diphosphate → farnesyl diphosphate + diphosphate  (cytoplasm)
   Genes: A0A0L8RG96_SACEU

28. farnesyltranstransferase (r_0373), EC 2.5.1.-, 2.5.1.1, 2.5.1.10, 2.5.1.29
   farnesyl diphosphate + isopentenyl diphosphate → geranylgeranyl diphosphate + diphosphate  (cytoplasm)
   Genes: A0A0L8R9Y6_SACEU

29. squalene synthase (r_1012), EC 2.5.1.21
   2 farnesyl diphosphate + H+ + NADPH → 2 diphosphate + NADP(+) + squalene  (cytoplasm)
   Genes: A0A0L8RIH7_SACEU

30. aldehyde dehydrogenase (indole-3-acetaldehyde, NADP) (r_0177), EC 1.2.1.4
   H2O + indol-3-ylacetaldehyde + NADP(+) → 2 H+ + indole-3-acetate + NADPH  (cytoplasm)
   Genes: A0A0L8R9Z8_SACEU or A0A0L8RBL6_SACEU or A0A0L8RKK9_SACEU

31. C-3 sterol dehydrogenase (r_0234), EC 1.1.1.170
   NADP(+) + zymosterol intermediate 1c → CO2 + H+ + NADPH + zymosterol intermediate 2  (cytoplasm)
   Genes: A0A0L8RJ83_SACEU

32. C-3 sterol keto reductase (zymosterol) (r_0237), EC 1.1.1.270
   H+ + NADPH + zymosterol intermediate 2 → NADP(+) + zymosterol  (cytoplasm)
   Genes: A0A0L8RF24_SACEU

33. glucose 6-phosphate dehydrogenase (No1) (r_0466No1)
   D-glucose 6-phosphate + NADP(+) + 4.8648e-07 prot_A0A0L8RBV9 → 6-O-phosphono-D-glucono-1,5-lactone + H+ + NADPH  (cytoplasm)
   Genes: A0A0L8RBV9_SACEU

34. 6-phosphogluconolactonase (r_0091), EC 3.1.1.31
   6-O-phosphono-D-glucono-1,5-lactone + H2O → 6-phospho-D-gluconate + H+  (cytoplasm)
   Genes: A0A0L8RJT6_SACEU or A0A0L8RIR1_SACEU

35. phosphogluconate dehydrogenase (No1) (r_0889No1)
   6-phospho-D-gluconate + NADP(+) + 3.8052e-06 prot_A0A0L8RJU4 → CO2 + D-ribulose 5-phosphate + NADPH  (cytoplasm)
   Genes: A0A0L8RJU4_SACEU

36. ribose-5-phosphate isomerase (r_0982), EC 5.3.1.6
   D-ribulose 5-phosphate → ribose-5-phosphate  (cytoplasm)
   Genes: A0A0L8RAW9_SACEU

37. phosphoribosylpyrophosphate synthetase (r_0916), EC 2.7.6.1
   ATP + ribose-5-phosphate → AMP + H+ + PRPP  (cytoplasm)
   Genes: (A0A0L8RMU7_SACEU and A0A0L8RHU8_SACEU) or (A0A0L8RMU7_SACEU and A0A0L8RHU8_SACEU) or (A0A0L8RFG0_SACEU and A0A0L8RMU7_SACEU) or (A0A0L8RFG0_SACEU and A0A0L8RMU7_SACEU) or (A0A0L8RFG0_SACEU and A0A0L8RAQ2_SACEU)

38. anthranilate phosphoribosyltransferase (r_0202), EC 2.4.2.18
   anthranilate + PRPP → diphosphate + N-(5-phospho-beta-D-ribosyl)anthranilate  (cytoplasm)
   Genes: A0A0L8RPW2_SACEU

39. phosphoribosylanthranilate isomerase (r_0913), EC 5.3.1.24
   N-(5-phospho-beta-D-ribosyl)anthranilate → 1-(2-carboxyphenylamino)-1-deoxy-D-ribulose 5-phosphate  (cytoplasm)
   Genes: A0A0L8RLK3_SACEU

40. indole-3-glycerol-phosphate synthase (r_0566), EC 4.1.1.48, 4.1.3.27
   1-(2-carboxyphenylamino)-1-deoxy-D-ribulose 5-phosphate + H+ → 1-C-(indol-3-yl)glycerol 3-phosphate + CO2 + H2O  (cytoplasm)
   Genes: A0A0L8RFD8_SACEU

41. tryptophan synthase (indoleglycerol phosphate) (No1) (r_1055No1)
   1-C-(indol-3-yl)glycerol 3-phosphate + L-serine + 0.012456 prot_A0A0L8RJY3 → glyceraldehyde 3-phosphate + H2O + L-tryptophan  (cytoplasm)
   Genes: A0A0L8RJY3_SACEU

42. glyceraldehyde-3-phosphate dehydrogenase (No1) (r_0486No1)
   glyceraldehyde 3-phosphate + NAD + phosphate + 9.5785e-06 prot_A0A0L8RJP2 → 1,3-bisphospho-D-glycerate + H+ + NADH  (cytoplasm)
   Genes: A0A0L8RJP2_SACEU

43. diphosphoglyceromutase (No1) (r_0356No1)
   1,3-bisphospho-D-glycerate + 5.2411e-07 prot_A0A0L8RFH9 → 2,3-bisphospho-D-glyceric acid + H+  (cytoplasm)
   Genes: A0A0L8RFH9_SACEU

44. diphosphoglyceromutase (reversible) (No1) (r_0356_REVNo1)
   2,3-bisphospho-D-glyceric acid + H+ + 5.2411e-07 prot_A0A0L8RFH9 → 1,3-bisphospho-D-glycerate  (cytoplasm)
   Genes: A0A0L8RFH9_SACEU

45. phosphoglycerate kinase (No1) (r_0892No1)
   1,3-bisphospho-D-glycerate + ADP + 2.8842e-07 prot_A0A0L8RNG0 → 3-phosphonato-D-glycerate(3-) + ATP  (cytoplasm)
   Genes: A0A0L8RNG0_SACEU

46. phosphoglycerate dehydrogenase (No1) (r_0891No1)
   3-phosphonato-D-glycerate(3-) + NAD + 2.3304e-08 prot_A0A0L8RLJ9 → 3-phospho-hydroxypyruvate + H+ + NADH  (cytoplasm)
   Genes: A0A0L8RLJ9_SACEU

47. phosphoserine transaminase (No1) (r_0918No1)
   3-phospho-hydroxypyruvate + L-glutamate + 1.225e-05 prot_A0A0L8RB80 → 2-oxoglutarate + 3-phospho-serine  (cytoplasm)
   Genes: A0A0L8RB80_SACEU

48. phenylalanine transaminase (r_0851), EC 2.6.1.39, 2.6.1.57
   2-oxoglutarate + L-phenylalanine → keto-phenylpyruvate + L-glutamate  (cytoplasm)
   Genes: A0A0L8RIQ0_SACEU

49. tryptophan transaminase (r_2118), EC 2.6.1.57, 2.6.1.7
   keto-phenylpyruvate + L-tryptophan → indole-3-pyruvate + L-phenylalanine  (cytoplasm)
   Genes: Saccharomyces_eubayanus@Seq_3768

50. indole-3-pyruvate decarboxylase (r_0567), EC 4.1.1.-, 4.1.1.1, 4.1.1.43, 4.1.1.74
   H+ + indole-3-pyruvate → CO2 + indol-3-ylacetaldehyde  (cytoplasm)
   Genes: A0A0L8RLH3_SACEU or A0A0L8RJ93_SACEU or A0A0L8RJ93_SACEU or A0A0L8RJ93_SACEU

51. aldehyde dehydrogenase (tryptophol, NAD) (arm) (arm_r_0186)
   H+ + indol-3-ylacetaldehyde + NADH → pmet_r_0186  (cytoplasm)
   Genes: A0A0L8RHR5_SACEU or A0A0L8RL32_SACEU or A0A0L8RHR5_SACEU or A0A0L8RMS4_SACEU or A0A0L8RDA2_SACEU

52. aldehyde dehydrogenase (tryptophol, NAD) (No1) (r_0186No1)
   8.0515e-06 prot_A0A0L8RHR5 + pmet_r_0186 → NAD + tryptophol  (cytoplasm)
   Genes: A0A0L8RHR5_SACEU

53. aldehyde dehydrogenase (tryptophol, NAD) (No2) (r_0186No2)
   8.0515e-06 prot_A0A0L8RL32 + pmet_r_0186 → NAD + tryptophol  (cytoplasm)
   Genes: A0A0L8RL32_SACEU

54. aldehyde dehydrogenase (tryptophol, NAD) (No3) (r_0186No3)
   8.0515e-06 prot_A0A0L8RMS4 + pmet_r_0186 → NAD + tryptophol  (cytoplasm)
   Genes: A0A0L8RHR5_SACEU

55. aldehyde dehydrogenase (tryptophol, NAD) (No4) (r_0186No4)
   8.0515e-06 prot_A0A0L8RDA2 + pmet_r_0186 → NAD + tryptophol  (cytoplasm)
   Genes: A0A0L8RMS4_SACEU

56. phenylalanine transaminase (r_2117), EC 2.6.1.57, 2.6.1.7
   L-phenylalanine + pyruvate → keto-phenylpyruvate + L-alanine  (cytoplasm)
   Genes: Saccharomyces_eubayanus@Seq_3768

57. phenylalanine transaminase (reversible) (r_0851_REV), EC 2.6.1.39, 2.6.1.57
   keto-phenylpyruvate + L-glutamate → 2-oxoglutarate + L-phenylalanine  (cytoplasm)
   Genes: A0A0L8RIQ0_SACEU

58. tryptophan transaminase (r_1056), EC 2.6.1.39, 2.6.1.57
   2-oxoglutarate + L-tryptophan → indole-3-pyruvate + L-glutamate  (cytoplasm)
   Genes: A0A0L8RIQ0_SACEU

59. histidinol-phosphate transaminase (r_0538), EC 2.6.1.9
   3-(imidazol-4-yl)-2-oxopropyl dihydrogen phosphate + L-glutamate → 2-oxoglutarate + L-histidinol phosphate  (cytoplasm)
   Genes: A0A0L8RH64_SACEU

60. 2-aminoadipate transaminase (reversible) (r_0018_REV), EC 2.6.1.39, 2.6.1.57, 2.6.1.7
   2-oxoglutarate + L-2-aminoadipate → 2-oxoadipic acid + L-glutamate  (cytoplasm)
   Genes: A0A0L8RLT0_SACEU or A0A0L8RIQ0_SACEU or A0A0L8RGJ0_SACEU

61. saccharopine dehydrogenase (NADP, L-glutamate forming) (r_0989), EC 1.5.1.10
   H+ + L-allysine + L-glutamate + NADPH → H2O + L-saccharopine + NADP(+)  (cytoplasm)
   Genes: A0A0L8RDD0_SACEU

62. saccharopine dehydrogenase (NAD, L-lysine forming) (No1) (r_0988No1)
   H2O + L-saccharopine + NAD + 1.4775e-05 prot_A0A0L8RIA8 → 2-oxoglutarate + H+ + L-lysine + NADH  (cytoplasm)
   Genes: A0A0L8RIA8_SACEU

63. tyrosine transaminase (reversible) (r_1063_REV), EC 2.6.1.39, 2.6.1.57
   2-oxoglutarate + L-tyrosine → 3-(4-hydroxyphenyl)pyruvate + L-glutamate  (cytoplasm)
   Genes: A0A0L8RIQ0_SACEU

64. tyrosine transaminase (r_1063), EC 2.6.1.39, 2.6.1.57
   3-(4-hydroxyphenyl)pyruvate + L-glutamate → 2-oxoglutarate + L-tyrosine  (cytoplasm)
   Genes: A0A0L8RIQ0_SACEU

65. aspartate transaminase (arm) (arm_r_0216)
   2-oxoglutarate + L-aspartate → pmet_r_0216  (cytoplasm)
   Genes: A0A0L8REV9_SACEU or A0A0L8RFL6_SACEU

66. aspartate transaminase (No1) (r_0216No1)
   pmet_r_0216 + 8.6266e-07 prot_A0A0L8REV9 → L-glutamate + oxaloacetate  (cytoplasm)
   Genes: A0A0L8REV9_SACEU

67. aspartate transaminase (reversible) (arm) (arm_r_0216_REV)
   L-glutamate + oxaloacetate → pmet_r_0216_REV  (cytoplasm)
   Genes: A0A0L8REV9_SACEU or A0A0L8RFL6_SACEU

68. aspartate transaminase (reversible) (No1) (r_0216_REVNo1)
   4.8393e-07 prot_A0A0L8REV9 + pmet_r_0216_REV → 2-oxoglutarate + L-aspartate  (cytoplasm)
   Genes: A0A0L8REV9_SACEU

69. isoleucine transaminase (arm) (arm_r_0663)
   2-oxoglutarate + L-isoleucine → pmet_r_0663  (cytoplasm)
   Genes: A0A0L8RIJ8_SACEU or A0A0L8RHA7_SACEU

70. isoleucine transaminase (No1) (r_0663No1)
   2.584e-07 prot_A0A0L8RIJ8 + pmet_r_0663 → (S)-3-methyl-2-oxopentanoate + L-glutamate  (cytoplasm)
   Genes: A0A0L8RIJ8_SACEU

71. 3-methyl-2-oxopentanoate decarboxylase (r_0064), EC 4.1.1.-, 4.1.1.1, 4.1.1.43, 4.1.1.74
   (S)-3-methyl-2-oxopentanoate + H+ → 2-methylbutanal + CO2  (cytoplasm)
   Genes: A0A0L8RLH3_SACEU or A0A0L8RJ93_SACEU or A0A0L8RJ93_SACEU or A0A0L8RJ93_SACEU

72. aldehyde dehydrogenase (2-methylbutanol, NADP) (r_0168), EC 1.1.1.-, 1.1.1.2
   2-methylbutanal + H+ + NADPH → 2-methylbutanol + NADP(+)  (cytoplasm)
   Genes: A0A0L8RBP2_SACEU or Saccharomyces_eubayanus@Seq_3527 or A0A0L8RDZ0_SACEU

73. isocitrate dehydrogenase (NADP) (arm) (arm_r_0659)
   isocitrate + NADP(+) → pmet_r_0659  (cytoplasm)
   Genes: A0A0L8RER2_SACEU or A0A0L8RD82_SACEU or A0A0L8RMC1_SACEU

74. isocitrate dehydrogenase (NADP) (No1) (r_0659No1)
   pmet_r_0659 + 4.7646e-06 prot_A0A0L8RER2 → 2-oxoglutarate + CO2 + NADPH  (cytoplasm)
   Genes: A0A0L8RER2_SACEU

75. L-erythro-4-hydroxyglutamate:2-oxoglutarate aminotransferase (No1) (r_0681No1)
   2-oxoglutarate + erythro-4-hydroxy-L-glutamic acid + 8.6266e-07 prot_A0A0L8REV9 → 4-hydroxy-2-oxoglutarate + L-glutamate  (cytoplasm)
   Genes: A0A0L8REV9_SACEU

76. isoleucine transaminase (reversible) (arm) (arm_r_0663_REV)
   (S)-3-methyl-2-oxopentanoate + L-glutamate → pmet_r_0663_REV  (cytoplasm)
   Genes: A0A0L8RIJ8_SACEU or A0A0L8RHA7_SACEU

77. isoleucine transaminase (reversible) (No1) (r_0663_REVNo1)
   2.584e-07 prot_A0A0L8RIJ8 + pmet_r_0663_REV → 2-oxoglutarate + L-isoleucine  (cytoplasm)
   Genes: A0A0L8RIJ8_SACEU

78. leucine transaminase (arm) (arm_r_0699)
   2-oxoglutarate + L-leucine → pmet_r_0699  (cytoplasm)
   Genes: A0A0L8RIJ8_SACEU or A0A0L8RHA7_SACEU

79. leucine transaminase (No1) (r_0699No1)
   3.0933e-07 prot_A0A0L8RIJ8 + pmet_r_0699 → 4-methyl-2-oxopentanoate + L-glutamate  (cytoplasm)
   Genes: A0A0L8RIJ8_SACEU

80. 4-methyl-2-oxopentanoate decarboxylase (r_0072), EC 4.1.1.-
   4-methyl-2-oxopentanoate + H+ → 3-methylbutanal + CO2  (cytoplasm)
   Genes: A0A0L8RLH3_SACEU or A0A0L8RJ93_SACEU or A0A0L8RJ93_SACEU or A0A0L8RJ93_SACEU

81. aldehyde dehydrogenase (isoamyl alcohol, NADP) (r_0181), EC 1.1.1.2
   3-methylbutanal + H+ + NADPH → isoamylol + NADP(+)  (cytoplasm)
   Genes: A0A0L8RDZ0_SACEU

82. prephenate dehydrogenase (NADP) (No1) (r_0939No1)
   NADP(+) + prephenate + 1.0562e-05 prot_A0A0L8RME2 → 3-(4-hydroxyphenyl)pyruvate + CO2 + NADPH  (cytoplasm)
   Genes: A0A0L8RME2_SACEU

83. tyrosine transaminase (r_2119), EC 2.6.1.57, 2.6.1.7
   3-(4-hydroxyphenyl)pyruvate + L-alanine → L-tyrosine + pyruvate  (cytoplasm)
   Genes: Saccharomyces_eubayanus@Seq_3768

84. tyrosine transaminase (reversible) (r_2119_REV), EC 2.6.1.57, 2.6.1.7
   L-tyrosine + pyruvate → 3-(4-hydroxyphenyl)pyruvate + L-alanine  (cytoplasm)
   Genes: Saccharomyces_eubayanus@Seq_3768

85. alanine glyoxylate aminotransferase (r_0156), EC 2.6.1.44
   glyoxylate + L-alanine → L-glycine + pyruvate  (cytoplasm)
   Genes: A0A0L8RKW9_SACEU

86. phosphoribosylglycinamidine synthetase (r_0914), EC 6.3.3.1, 6.3.4.13
   5-phosphoribosylamine + ATP + L-glycine → 5-phospho-ribosyl-glycineamide + ADP + H+ + phosphate  (cytoplasm)
   Genes: A0A0L8RIP2_SACEU

87. glycine hydroxymethyltransferase (reversible) (arm) (arm_r_0502_REV)
   5,10-methylenetetrahydrofolate + H2O + L-glycine → pmet_r_0502_REV  (cytoplasm)
   Genes: A0A0L8REY7_SACEU or A0A0L8RM77_SACEU

88. glycine hydroxymethyltransferase (reversible) (No1) (r_0502_REVNo1)
   1.7581e-05 prot_A0A0L8REY7 + pmet_r_0502_REV → L-serine + THF  (cytoplasm)
   Genes: A0A0L8REY7_SACEU

89. L-serine deaminase (r_0689), EC 4.3.1.17, 4.3.1.19
   L-serine → ammonium + pyruvate  (cytoplasm)
   Genes: Saccharomyces_eubayanus@Seq_811

90. pyruvate decarboxylase (r_0959), EC 4.1.1.-, 4.1.1.1, 4.1.1.43, 4.1.1.74
   H+ + pyruvate → acetaldehyde + CO2  (cytoplasm)
   Genes: A0A0L8RLH3_SACEU or A0A0L8RJ93_SACEU or A0A0L8RJ93_SACEU or A0A0L8RJ93_SACEU

91. acetaldehyde condensation (r_0095), EC 4.1.1.-, 4.1.1.1, 4.1.1.43, 4.1.1.74
   2 acetaldehyde → (R)-acetoin  (cytoplasm)
   Genes: A0A0L8RLH3_SACEU or A0A0L8RJ93_SACEU or A0A0L8RJ93_SACEU or A0A0L8RJ93_SACEU

92. pyruvate decarboxylase (acetoin-forming) (r_0960), EC 4.1.1.-, 4.1.1.1, 4.1.1.43, 4.1.1.74
   acetaldehyde + H+ + pyruvate → (R)-acetoin + CO2  (cytoplasm)
   Genes: A0A0L8RLH3_SACEU or A0A0L8RJ93_SACEU or A0A0L8RJ93_SACEU or A0A0L8RJ93_SACEU

93. alcohol dehydrogenase, (acetaldehyde to ethanol) (r_2115), EC 1.1.1.1
   acetaldehyde + H+ + NADH → ethanol + NAD  (cytoplasm)
   Genes: A0A0L8RHR5_SACEU or A0A0L8RHR5_SACEU or A0A0L8RMS4_SACEU or A0A0L8RDA2_SACEU

94. alcohol dehydrogenase (ethanol to acetaldehyde) (r_0163), EC 1.1.1.1
   ethanol + NAD → acetaldehyde + H+ + NADH  (cytoplasm)
   Genes: A0A0L8RHR5_SACEU or A0A0L8RHR5_SACEU or A0A0L8RMS4_SACEU or A0A0L8RDA2_SACEU

95. glycine hydroxymethyltransferase (arm) (arm_r_0502)
   L-serine + THF → pmet_r_0502  (cytoplasm)
   Genes: A0A0L8REY7_SACEU or A0A0L8RM77_SACEU

96. glycine hydroxymethyltransferase (No1) (r_0502No1)
   pmet_r_0502 + 1.8519e-05 prot_A0A0L8REY7 → 5,10-methylenetetrahydrofolate + H2O + L-glycine  (cytoplasm)
   Genes: A0A0L8REY7_SACEU

97. glycine hydroxymethyltransferase (No2) (r_0502No2)
   pmet_r_0502 + 1.8519e-05 prot_A0A0L8RM77 → 5,10-methylenetetrahydrofolate + H2O + L-glycine  (cytoplasm)
   Genes: A0A0L8RM77_SACEU

98. phosphoribosylaminoimidazolecarboxamide formyltransferase (reversible) (r_0912_REV), EC 2.1.2.3, 3.5.4.10
   phosphoribosyl-formamido-carboxamide + THF → 10-formyl-THF + AICAR  (cytoplasm)
   Genes: A0A0L8RE81_SACEU or A0A0L8RE81_SACEU

99. phosphoribosylaminoimidazolecarboxamide formyltransferase (r_0912), EC 2.1.2.3, 3.5.4.10
   10-formyl-THF + AICAR → phosphoribosyl-formamido-carboxamide + THF  (cytoplasm)
   Genes: A0A0L8RE81_SACEU or A0A0L8RE81_SACEU

100. inosine monophosphate cyclohydrolase (r_0570), EC 2.1.2.3, 3.5.4.10
   phosphoribosyl-formamido-carboxamide → H2O + IMP  (cytoplasm)
   Genes: A0A0L8RE81_SACEU or A0A0L8RE81_SACEU

101. inosine monophosphate cyclohydrolase (reversible) (r_0570_REV), EC 2.1.2.3, 3.5.4.10
   H2O + IMP → phosphoribosyl-formamido-carboxamide  (cytoplasm)
   Genes: A0A0L8RE81_SACEU or A0A0L8RE81_SACEU

102. glycine hydroxymethyltransferase (reversible) (No2) (r_0502_REVNo2)
   1.7581e-05 prot_A0A0L8RM77 + pmet_r_0502_REV → L-serine + THF  (cytoplasm)
   Genes: A0A0L8RM77_SACEU

103. phenylalanine transaminase (reversible) (r_2117_REV), EC 2.6.1.57, 2.6.1.7
   keto-phenylpyruvate + L-alanine → L-phenylalanine + pyruvate  (cytoplasm)
   Genes: Saccharomyces_eubayanus@Seq_3768

104. aldehyde dehydrogenase (isoamyl alcohol, NAD) (arm) (arm_r_0179)
   3-methylbutanal + H+ + NADH → pmet_r_0179  (cytoplasm)
   Genes: A0A0L8RHR5_SACEU or A0A0L8RL32_SACEU or A0A0L8RHR5_SACEU or A0A0L8RMS4_SACEU or A0A0L8RDA2_SACEU

105. aldehyde dehydrogenase (isoamyl alcohol, NAD) (No1) (r_0179No1)
   8.0515e-06 prot_A0A0L8RHR5 + pmet_r_0179 → isoamylol + NAD  (cytoplasm)
   Genes: A0A0L8RHR5_SACEU

106. aldehyde dehydrogenase (isoamyl alcohol, NAD) (No2) (r_0179No2)
   8.0515e-06 prot_A0A0L8RL32 + pmet_r_0179 → isoamylol + NAD  (cytoplasm)
   Genes: A0A0L8RL32_SACEU

107. aldehyde dehydrogenase (isoamyl alcohol, NAD) (No3) (r_0179No3)
   8.0515e-06 prot_A0A0L8RMS4 + pmet_r_0179 → isoamylol + NAD  (cytoplasm)
   Genes: A0A0L8RHR5_SACEU

108. aldehyde dehydrogenase (isoamyl alcohol, NAD) (No4) (r_0179No4)
   8.0515e-06 prot_A0A0L8RDA2 + pmet_r_0179 → isoamylol + NAD  (cytoplasm)
   Genes: A0A0L8RMS4_SACEU

109. leucine transaminase (reversible) (arm) (arm_r_0699_REV)
   4-methyl-2-oxopentanoate + L-glutamate → pmet_r_0699_REV  (cytoplasm)
   Genes: A0A0L8RIJ8_SACEU or A0A0L8RHA7_SACEU

110. leucine transaminase (reversible) (No1) (r_0699_REVNo1)
   2.584e-07 prot_A0A0L8RIJ8 + pmet_r_0699_REV → 2-oxoglutarate + L-leucine  (cytoplasm)
   Genes: A0A0L8RIJ8_SACEU

111. ornithine transaminase (No1) (r_0819No1)
   2-oxoglutarate + ornithine + 6.4599e-05 prot_A0A0L8RFD2 → L-glutamate + L-glutamic 5-semialdehyde  (cytoplasm)
   Genes: A0A0L8RFD2_SACEU

112. valine transaminase (reversible) (arm) (arm_r_1087_REV)
   3-methyl-2-oxobutanoate + L-glutamate → pmet_r_1087_REV  (cytoplasm)
   Genes: A0A0L8RIJ8_SACEU or A0A0L8RHA7_SACEU

113. valine transaminase (reversible) (No1) (r_1087_REVNo1)
   2.584e-07 prot_A0A0L8RIJ8 + pmet_r_1087_REV → 2-oxoglutarate + L-valine  (cytoplasm)
   Genes: A0A0L8RIJ8_SACEU

114. valine transaminase (arm) (arm_r_1087)
   2-oxoglutarate + L-valine → pmet_r_1087  (cytoplasm)
   Genes: A0A0L8RIJ8_SACEU or A0A0L8RHA7_SACEU

115. valine transaminase (No1) (r_1087No1)
   2.2474e-07 prot_A0A0L8RIJ8 + pmet_r_1087 → 3-methyl-2-oxobutanoate + L-glutamate  (cytoplasm)
   Genes: A0A0L8RIJ8_SACEU

116. 3-methyl-2-oxobutanoate decarboxylase (r_0062), EC 4.1.1.-, 4.1.1.1, 4.1.1.43, 4.1.1.74
   3-methyl-2-oxobutanoate + H+ → CO2 + isobutyraldehyde  (cytoplasm)
   Genes: A0A0L8RLH3_SACEU or A0A0L8RJ93_SACEU or A0A0L8RJ93_SACEU or A0A0L8RJ93_SACEU

117. aldehyde dehydrogenase (isobutyl alcohol, NADP) (r_0184), EC 1.1.1.2
   H+ + isobutyraldehyde + NADPH → isobutanol + NADP(+)  (cytoplasm)
   Genes: A0A0L8RDZ0_SACEU

118. aldehyde dehydrogenase (isobutyl alcohol, NAD) (arm) (arm_r_0182)
   H+ + isobutyraldehyde + NADH → pmet_r_0182  (cytoplasm)
   Genes: A0A0L8RHR5_SACEU or A0A0L8RL32_SACEU or A0A0L8RHR5_SACEU or A0A0L8RMS4_SACEU or A0A0L8RDA2_SACEU

119. aldehyde dehydrogenase (isobutyl alcohol, NAD) (No1) (r_0182No1)
   8.0515e-06 prot_A0A0L8RHR5 + pmet_r_0182 → isobutanol + NAD  (cytoplasm)
   Genes: A0A0L8RHR5_SACEU

120. aldehyde dehydrogenase (isobutyl alcohol, NAD) (No2) (r_0182No2)
   8.0515e-06 prot_A0A0L8RL32 + pmet_r_0182 → isobutanol + NAD  (cytoplasm)
   Genes: A0A0L8RL32_SACEU

121. aldehyde dehydrogenase (isobutyl alcohol, NAD) (No3) (r_0182No3)
   8.0515e-06 prot_A0A0L8RMS4 + pmet_r_0182 → isobutanol + NAD  (cytoplasm)
   Genes: A0A0L8RHR5_SACEU

122. aldehyde dehydrogenase (isobutyl alcohol, NAD) (No4) (r_0182No4)
   8.0515e-06 prot_A0A0L8RDA2 + pmet_r_0182 → isobutanol + NAD  (cytoplasm)
   Genes: A0A0L8RMS4_SACEU

123. valine transaminase (No2) (r_1087No2)
   2.2474e-07 prot_A0A0L8RHA7 + pmet_r_1087 → 3-methyl-2-oxobutanoate + L-glutamate  (cytoplasm)
   Genes: A0A0L8RHA7_SACEU

124. valine transaminase (reversible) (No2) (r_1087_REVNo2)
   2.584e-07 prot_A0A0L8RHA7 + pmet_r_1087_REV → 2-oxoglutarate + L-valine  (cytoplasm)
   Genes: A0A0L8RHA7_SACEU

125. leucine transaminase (reversible) (No2) (r_0699_REVNo2)
   2.584e-07 prot_A0A0L8RHA7 + pmet_r_0699_REV → 2-oxoglutarate + L-leucine  (cytoplasm)
   Genes: A0A0L8RHA7_SACEU

126. leucine transaminase (No2) (r_0699No2)
   3.0933e-07 prot_A0A0L8RHA7 + pmet_r_0699 → 4-methyl-2-oxopentanoate + L-glutamate  (cytoplasm)
   Genes: A0A0L8RHA7_SACEU

127. isoleucine transaminase (reversible) (No2) (r_0663_REVNo2)
   2.584e-07 prot_A0A0L8RHA7 + pmet_r_0663_REV → 2-oxoglutarate + L-isoleucine  (cytoplasm)
   Genes: A0A0L8RHA7_SACEU

128. isocitrate dehydrogenase (NADP) (No2) (r_0659No2)
   pmet_r_0659 + 4.7646e-06 prot_A0A0L8RD82 → 2-oxoglutarate + CO2 + NADPH  (cytoplasm)
   Genes: A0A0L8RD82_SACEU

129. isocitrate dehydrogenase (NADP) (No3) (r_0659No3)
   pmet_r_0659 + 4.7646e-06 prot_A0A0L8RMC1 → 2-oxoglutarate + CO2 + NADPH  (cytoplasm)
   Genes: A0A0L8RMC1_SACEU

130. aldehyde dehydrogenase (2-methylbutanol, NAD) (arm) (arm_r_0166)
   2-methylbutanal + H+ + NADH → pmet_r_0166  (cytoplasm)
   Genes: A0A0L8RHR5_SACEU or A0A0L8RL32_SACEU or A0A0L8RHR5_SACEU or A0A0L8RMS4_SACEU or A0A0L8RDA2_SACEU

131. aldehyde dehydrogenase (2-methylbutanol, NAD) (No1) (r_0166No1)
   pmet_r_0166 + 8.0515e-06 prot_A0A0L8RHR5 → 2-methylbutanol + NAD  (cytoplasm)
   Genes: A0A0L8RHR5_SACEU

132. aldehyde dehydrogenase (2-methylbutanol, NAD) (No2) (r_0166No2)
   pmet_r_0166 + 8.0515e-06 prot_A0A0L8RL32 → 2-methylbutanol + NAD  (cytoplasm)
   Genes: A0A0L8RL32_SACEU

133. aldehyde dehydrogenase (2-methylbutanol, NAD) (No3) (r_0166No3)
   pmet_r_0166 + 8.0515e-06 prot_A0A0L8RMS4 → 2-methylbutanol + NAD  (cytoplasm)
   Genes: A0A0L8RHR5_SACEU

134. aldehyde dehydrogenase (2-methylbutanol, NAD) (No4) (r_0166No4)
   pmet_r_0166 + 8.0515e-06 prot_A0A0L8RDA2 → 2-methylbutanol + NAD  (cytoplasm)
   Genes: A0A0L8RMS4_SACEU

135. isoleucine transaminase (No2) (r_0663No2)
   2.584e-07 prot_A0A0L8RHA7 + pmet_r_0663 → (S)-3-methyl-2-oxopentanoate + L-glutamate  (cytoplasm)
   Genes: A0A0L8RHA7_SACEU

136. argininosuccinate synthase (r_0208), EC 6.3.4.5
   ATP + L-aspartate + L-citrulline → (N(omega)-L-arginino)succinic acid + AMP + diphosphate + H+  (cytoplasm)
   Genes: A0A0L8RIK0_SACEU

137. argininosuccinate lyase (r_0207), EC 4.3.2.1
   (N(omega)-L-arginino)succinic acid → fumarate + L-arginine  (cytoplasm)
   Genes: A0A0L8RI93_SACEU or A0A0L8RIS7_SACEU

138. fumarase, cytoplasmic (r_0452), EC 4.2.1.2
   fumarate + H2O → (S)-malate  (cytoplasm)
   Genes: A0A0L8R9F5_SACEU

139. fumarase, cytoplasmic (reversible) (r_0452_REV), EC 4.2.1.2
   (S)-malate → fumarate + H2O  (cytoplasm)
   Genes: A0A0L8R9F5_SACEU

140. adenylosuccinate lyase (reversible) (r_0152_REV), EC 4.3.2.2
   AMP + fumarate → adenylo-succinate  (cytoplasm)
   Genes: A0A0L8RFN2_SACEU

141. adenylosuccinate lyase (r_0152), EC 4.3.2.2
   adenylo-succinate → AMP + fumarate  (cytoplasm)
   Genes: A0A0L8RFN2_SACEU

142. argininosuccinate lyase (reversible) (r_0207_REV), EC 4.3.2.1
   fumarate + L-arginine → (N(omega)-L-arginino)succinic acid  (cytoplasm)
   Genes: A0A0L8RI93_SACEU or A0A0L8RIS7_SACEU

143. argininosuccinate synthase (reversible) (r_0208_REV), EC 6.3.4.5
   (N(omega)-L-arginino)succinic acid + AMP + diphosphate + H+ → ATP + L-aspartate + L-citrulline  (cytoplasm)
   Genes: A0A0L8RIK0_SACEU

144. phosphoribosyl amino imidazolesuccinocarbozamide synthetase (r_0908), EC 6.3.2.6
   ATP + L-aspartate + phosphoribosyl-carboxy-aminoimidazole → 5'-phosphoribosyl-4-(N-succinocarboxamide)-5-aminoimidazole + ADP + H+ + phosphate  (cytoplasm)
   Genes: A0A0L8RPJ8_SACEU

145. adenylosuccinate lyase (AICAR) (r_0151), EC 4.3.2.2
   5'-phosphoribosyl-4-(N-succinocarboxamide)-5-aminoimidazole → AICAR + fumarate  (cytoplasm)
   Genes: A0A0L8RFN2_SACEU

146. aspartate kinase (No1) (r_0215No1)
   ATP + L-aspartate + 1.2237e-06 prot_A0A0L8RLG6 → 4-phospho-L-aspartate + ADP  (cytoplasm)
   Genes: A0A0L8RLG6_SACEU

147. aspartate-semialdehyde dehydrogenase (r_0219), EC 1.2.1.11
   4-phospho-L-aspartate + H+ + NADPH → L-aspartate 4-semialdehyde + NADP(+) + phosphate  (cytoplasm)
   Genes: A0A0L8RNF4_SACEU

148. homoserine dehydrogenase (NADH) (No1) (r_0546No1)
   H+ + L-aspartate 4-semialdehyde + NADH + 1.2302e-05 prot_A0A0L8RGY3 → L-homoserine + NAD  (cytoplasm)
   Genes: A0A0L8RGY3_SACEU

149. homoserine dehydrogenase (NADP) (No1) (r_0547No1)
   H+ + L-aspartate 4-semialdehyde + NADPH + 1.2302e-05 prot_A0A0L8RGY3 → L-homoserine + NADP(+)  (cytoplasm)
   Genes: A0A0L8RGY3_SACEU

150. malate dehydrogenase, cytoplasmic (No1) (r_0714No1)
   (S)-malate + NAD + 1.5432e-05 prot_A0A0L8RHN1 → H+ + NADH + oxaloacetate  (cytoplasm)
   Genes: A0A0L8RHN1_SACEU

151. phosphoenolpyruvate carboxykinase (r_0884), EC 4.1.1.49
   ATP + oxaloacetate → ADP + CO2 + phosphoenolpyruvate  (cytoplasm)
   Genes: A0A0L8RG21_SACEU

152. 3-phosphoshikimate 1-carboxyvinyltransferase (r_0065), EC 1.1.1.25, 2.5.1.19, 2.7.1.71, 4.2.1.10, 4.2.3.4
   3-phosphoshikimic acid + phosphoenolpyruvate → 5-O-(1-carboxyvinyl)-3-phosphoshikimic acid + phosphate  (cytoplasm)
   Genes: A0A0L8RNF2_SACEU

153. chorismate synthase (No1) (r_0279No1)
   5-O-(1-carboxyvinyl)-3-phosphoshikimic acid + 0.00031928 prot_A0A0L8RIW7 → chorismate + phosphate  (cytoplasm)
   Genes: A0A0L8RIW7_SACEU

154. anthranilate synthase (r_0203), EC 4.1.3.27
   chorismate + L-glutamine → anthranilate + H+ + L-glutamate + pyruvate  (cytoplasm)
   Genes: A0A0L8RLL5_SACEU and A0A0L8RFD8_SACEU

155. chorismate mutase (No1) (r_0278No1)
   chorismate + 7.6947e-07 prot_A0A0L8RA75 → prephenate  (cytoplasm)
   Genes: A0A0L8RA75_SACEU

156. prephenate dehydratase (r_0938), EC 4.2.1.51
   H+ + prephenate → CO2 + H2O + keto-phenylpyruvate  (cytoplasm)
   Genes: A0A0L8RBN1_SACEU

157. enolase (reversible) (r_0366_REV), EC 4.2.1.11
   H2O + phosphoenolpyruvate → 2-phospho-D-glyceric acid  (cytoplasm)
   Genes: A0A0L8RKR9_SACEU or A0A0L8RKR9_SACEU

158. enolase (r_0366), EC 4.2.1.11
   2-phospho-D-glyceric acid → H2O + phosphoenolpyruvate  (cytoplasm)
   Genes: A0A0L8RKR9_SACEU or A0A0L8RKR9_SACEU

159. 3-deoxy-D-arabino-heptulosonate 7-phosphate synthetase (No1) (r_0042No1)
   D-erythrose 4-phosphate + H2O + phosphoenolpyruvate + 2.3742e-05 prot_A0A0L8RNZ6 → 7-phospho-2-dehydro-3-deoxy-D-arabino-heptonic acid + phosphate  (cytoplasm)
   Genes: A0A0L8RNZ6_SACEU

160. 3-dehydroquinate synthase (r_0040), EC 1.1.1.25, 2.5.1.19, 2.7.1.71, 4.2.1.10, 4.2.3.4
   7-phospho-2-dehydro-3-deoxy-D-arabino-heptonic acid → 3-dehydroquinate + phosphate  (cytoplasm)
   Genes: A0A0L8RNF2_SACEU

161. 3-dehydroquinate dehydratase (r_0039), EC 1.1.1.25, 2.5.1.19, 2.7.1.71, 4.2.1.10, 4.2.3.4
   3-dehydroquinate → 3-dehydroshikimate + H2O  (cytoplasm)
   Genes: A0A0L8RNF2_SACEU

162. shikimate dehydrogenase (r_0996), EC 1.1.1.25, 2.5.1.19, 2.7.1.71, 4.2.1.10, 4.2.3.4
   3-dehydroshikimate + H+ + NADPH → NADP(+) + shikimate  (cytoplasm)
   Genes: A0A0L8RNF2_SACEU

163. shikimate kinase (r_0997), EC 1.1.1.25, 2.5.1.19, 2.7.1.71, 4.2.1.10, 4.2.3.4
   ATP + shikimate → 3-phosphoshikimic acid + ADP + H+  (cytoplasm)
   Genes: A0A0L8RNF2_SACEU

164. pyruvate kinase (arm) (arm_r_0962)
   ADP + H+ + phosphoenolpyruvate → pmet_r_0962  (cytoplasm)
   Genes: A0A0L8RPI4_SACEU or A0A0L8RBL2_SACEU

165. pyruvate kinase (No1) (r_0962No1)
   pmet_r_0962 + 1.1973e-06 prot_A0A0L8RPI4 → ATP + pyruvate  (cytoplasm)
   Genes: A0A0L8RPI4_SACEU

166. pyruvate kinase (No2) (r_0962No2)
   pmet_r_0962 + 1.1973e-06 prot_A0A0L8RBL2 → ATP + pyruvate  (cytoplasm)
   Genes: A0A0L8RBL2_SACEU

167. phosphoglycerate mutase (reversible) (arm) (arm_r_0893_REV)
   2-phospho-D-glyceric acid → pmet_r_0893_REV  (cytoplasm)
   Genes: A0A0L8RBJ9_SACEU or A0A0L8RFH9_SACEU

168. phosphoglycerate mutase (reversible) (No1) (r_0893_REVNo1)
   5.2411e-07 prot_A0A0L8RBJ9 + pmet_r_0893_REV → 3-phosphonato-D-glycerate(3-)  (cytoplasm)
   Genes: A0A0L8RBJ9_SACEU

169. phosphoglycerate mutase (arm) (arm_r_0893)
   3-phosphonato-D-glycerate(3-) → pmet_r_0893  (cytoplasm)
   Genes: A0A0L8RBJ9_SACEU or A0A0L8RFH9_SACEU

170. phosphoglycerate mutase (No1) (r_0893No1)
   pmet_r_0893 + 5.2411e-07 prot_A0A0L8RBJ9 → 2-phospho-D-glyceric acid  (cytoplasm)
   Genes: A0A0L8RBJ9_SACEU

171. phosphoglycerate mutase (No2) (r_0893No2)
   5.2411e-07 prot_A0A0L8RFH9 + pmet_r_0893 → 2-phospho-D-glyceric acid  (cytoplasm)
   Genes: A0A0L8RFH9_SACEU

172. phosphoglycerate kinase (reversible) (No1) (r_0892_REVNo1)
   3-phosphonato-D-glycerate(3-) + ATP + 7.8468e-07 prot_A0A0L8RNG0 → 1,3-bisphospho-D-glycerate + ADP  (cytoplasm)
   Genes: A0A0L8RNG0_SACEU

173. glyceraldehyde-3-phosphate dehydrogenase (reversible) (No1) (r_0486_REVNo1)
   1,3-bisphospho-D-glycerate + H+ + NADH + 3.7742e-06 prot_A0A0L8RJP2 → glyceraldehyde 3-phosphate + NAD + phosphate  (cytoplasm)
   Genes: A0A0L8RJP2_SACEU

174. transaldolase (No1) (r_1048No1)
   glyceraldehyde 3-phosphate + sedoheptulose 7-phosphate + 1.213e-05 prot_A0A0L8RFM6 → D-erythrose 4-phosphate + D-fructose 6-phosphate  (cytoplasm)
   Genes: A0A0L8RFM6_SACEU

175. transketolase 2 (arm) (arm_r_1050)
   D-erythrose 4-phosphate + D-xylulose 5-phosphate → pmet_r_1050  (cytoplasm)
   Genes: A0A0L8RB04_SACEU or A0A0L8RMP7_SACEU

176. transketolase 2 (No1) (r_1050No1)
   2.851e-06 prot_A0A0L8RB04 + pmet_r_1050 → D-fructose 6-phosphate + glyceraldehyde 3-phosphate  (cytoplasm)
   Genes: A0A0L8RB04_SACEU

177. glutamine-fructose-6-phosphate transaminase (r_0477), EC 2.6.1.16
   D-fructose 6-phosphate + L-glutamine → alpha-D-glucosamine 6-phosphate + L-glutamate  (cytoplasm)
   Genes: A0A0L8RFS6_SACEU or A0A0L8RD89_SACEU

178. phosphoglucosamine mutase (reversible) (No1) (r_0890_REVNo1)
   alpha-D-glucosamine 6-phosphate + 9.4482e-05 prot_A0A0L8RL55 → alpha-D-glucosamine 1-phosphate  (cytoplasm)
   Genes: A0A0L8RL55_SACEU

179. phosphoglucosamine mutase (No1) (r_0890No1)
   alpha-D-glucosamine 1-phosphate + 9.4482e-05 prot_A0A0L8RL55 → alpha-D-glucosamine 6-phosphate  (cytoplasm)
   Genes: A0A0L8RL55_SACEU